Organism: Poecilia mexicana. Proteins placed by automatic annotation (unreviewed entries).

Sub-pathway: L-homocysteine from S-adenosyl-L-homocysteine
Step 1 of 1: adenosylhomocysteinase (EC 3.13.2.1). Genes: ENSPMEG00000002002.1 (A0A3B3WE13), ENSPMEG00000008748.1 (A0A3B3WWL0), ENSPMEG00000001978.1 (A0A3B3Y2Q7), ENSPMEG00000022235.1 (A0A3B3Z2G5)
  S-adenosyl-L-homocysteine + H2O = L-homocysteine + adenosine [RHEA:21708]

Pathway: L-homocysteine biosynthesis (amino-acid biosynthesis) in Poecilia mexicana.
